Inorganic Ion Transport and Metabolism in Solemya velesiana gill symbiont
Subsystem of EMBL GEMs Solemya velesiana gill symbiont, a genome-scale metabolic model of Solemya velesiana gill symbiont. It holds 26 reactions and 17 genes.
The model file names no subsystems; reactions are grouped by the subsystem or pathway that their identifiers have in BiGG, VMH, KEGG or MetaCyc, so a group may be only a fragment of its pathway.

- Calcium [cytosol] + H+ [periplasm] => H+ [cytosol] + Calcium [periplasm]. Calcium (Ca+2) transport out via proton antiport (periplasm), no gene assigned.
- Calcium [cytosol] + Sodium [periplasm] <=> Sodium [cytosol] + Calcium [periplasm]. Calcium / sodium antiporter (1:1), encoded by WP_078483168.1.
- H+ [cytosol] + 2 Chloride [periplasm] => 2 Chloride [cytosol] + H+ [periplasm]. Chloride transport out via proton antiport (2:1) (periplasm), encoded by WP_078483639.1.
- Cu2+ [periplasm] => Cu2+ [cytosol]. Copper transport in via permease (no H+), encoded by WP_078483442.1.
- ATP [cytosol] + H2O [cytosol] + Fe2+ [periplasm] => ADP [cytosol] + Fe2+ [cytosol] + H+ [cytosol] + Phosphate [cytosol]. Iron (II) transport via ABC system (periplasm), encoded by WP_078482304.1 or WP_078482979.1 or WP_078484368.1.
- Fe2+ [periplasm] => Fe2+ [cytosol]. Iron (+2) transport in via permease (no H+), encoded by WP_078483442.1.
- ATP [cytosol] + H2O [cytosol] + Magnesium [periplasm] => ADP [cytosol] + H+ [cytosol] + Magnesium [cytosol] + Phosphate [cytosol]. Magnesium (Mg+2) ABC transporter (ubtake, periplasm) (EC 3.6.3.2), encoded by WP_078483182.1.
- ATP [cytosol] + H2O [cytosol] + Molybdate [periplasm] => ADP [cytosol] + H+ [cytosol] + Molybdate [cytosol] + Phosphate [cytosol]. Molybdate transport via ABC system (periplasm) (EC 3.6.3.29), encoded by WP_078484387.1 and WP_078484388.1.
- Sodium [cytosol] + 2 H+ [periplasm] => 2 H+ [cytosol] + Sodium [periplasm]. Sodium proton antiporter (H:NA is 2) (periplasm), encoded by WP_078484339.1.
- Sodium [cytosol] + H+ [periplasm] => H+ [cytosol] + Sodium [periplasm]. Sodium transport out via proton antiport (cytoplasm to periplasm), encoded by WP_078484002.1.
- Ammonium [periplasm] <=> Ammonium [cytosol]. Ammonia reversible transport (periplasm), spontaneous (no gene).
- Nickel [cytosol] + H+ [periplasm] => H+ [cytosol] + Nickel [periplasm]. Nickle (Ni+2) transport out via proton antiport (periplasm), encoded by WP_078482101.1.
- O2 [periplasm] <=> O2 [cytosol]. O2 transport via diffusion (periplasm), spontaneous (no gene).
- H+ [periplasm] + Sulfate [periplasm] => H+ [cytosol] + Sulfate [cytosol]. Sulfate transport in via proton symport (periplasm to cytoplasm), no gene assigned.
- Cadmium [cytosol] + H+ [periplasm] => H+ [cytosol] + Cadmium [periplasm]. Cadmium (Cd+2) transport out via proton antiport (periplasm), encoded by WP_078482101.1.
- Cadmium [periplasm] => Cadmium [cytosol]. Cadmium (+2) transport in via permease (no H+), encoded by WP_078483442.1.
- Co2+ [cytosol] + H+ [periplasm] => H+ [cytosol] + Co2+ [periplasm]. Cobalt (Co+2) transport out via proton antiport (periplasm), encoded by WP_078482101.1.
- Co2+ [periplasm] => Co2+ [cytosol]. Cobalt transport in via permease (no H+), encoded by WP_078483442.1.
- H+ [periplasm] + Potassium [periplasm] => H+ [cytosol] + Potassium [cytosol]. Potassium transport in via proton symport (periplasm), encoded by WP_078482356.1 or WP_078482907.1 or (WP_078482907.1 and WP_078482908.1).
- Potassium [cytosol] + H+ [periplasm] => H+ [cytosol] + Potassium [periplasm]. Potassium transport out via proton antiport (periplasm), encoded by WP_078482493.1.
- Mn2+ [cytosol] + H+ [periplasm] => H+ [cytosol] + Mn2+ [periplasm]. Manganese (Mn+2) transport out via proton antiport (periplasm), encoded by WP_078482101.1.
- Mn2+ [periplasm] => Mn2+ [cytosol]. Manganese transport in via permease (no H+), encoded by WP_078483442.1.
- H+ [periplasm] + Nitrite [periplasm] <=> H+ [cytosol] + Nitrite [cytosol]. Nitrite transport in via proton symport, reversible (periplasm), encoded by WP_078483281.1.
- Nitrite [cytosol] + Nitrate [periplasm] => Nitrate [cytosol] + Nitrite [periplasm]. Nitrate transport in via nitrite antiport (periplasm), encoded by WP_078483281.1.
- Zinc [cytosol] + H+ [periplasm] => H+ [cytosol] + Zinc [periplasm]. Zinc (Zn+2) transport out via proton antiport (periplasm), encoded by WP_078482101.1.
- Zinc [periplasm] => Zinc [cytosol]. Zinc transport in via permease (no H+), encoded by WP_078483442.1.

Genes: WP_078483168.1, WP_078482101.1, WP_078483442.1, WP_078483639.1, WP_078482304.1, WP_078482979.1, WP_078484368.1, WP_078482356.1, WP_078482907.1, WP_078482908.1, WP_078482493.1, WP_078483182.1, WP_078484387.1, WP_078484388.1, WP_078484339.1, WP_078484002.1, WP_078483281.1